A KEGG organism pathway
Organism: Advenella alkanexedens (Prokaryotes > Bacteria > Betaproteobacteria > Advenella)
Derived from the reference map by orthology, which does not show that the pathway is active here.

## Reaction sequence 1 (genes listed for only part of it)
(1) Malonyl-[acyl-carrier protein] => Malonyl-[acp] methyl ester. S-Adenosyl-L-methionine + Malonyl-[acyl-carrier protein] <=> S-Adenosyl-L-homocysteine + Malonyl-[acp] methyl ester (R09543, EC 2.1.1.197). Catalysed by malonyl-CoA O-methyltransferase: Q3V95_02890.
(2) Malonyl-[acp] methyl ester => 3-Ketoglutaryl-[acp] methyl ester. Malonyl-[acp] methyl ester + Malonyl-[acyl-carrier protein] <=> 3-Ketoglutaryl-[acp] methyl ester + CO2 + Acyl-carrier protein (R10115, EC 2.3.1.179). Catalysed by 3-oxoacyl-[acyl-carrier-protein] synthase II: fabF (Q3V95_11355).
(3) 3-Ketoglutaryl-[acp] methyl ester => 3-Hydroxyglutaryl-[acp] methyl ester. 3-Ketoglutaryl-[acp] methyl ester + NADPH + H+ <=> 3-Hydroxyglutaryl-[acp] methyl ester + NADP+ (R10116, EC 1.1.1.100). Catalysed by 3-oxoacyl-[acyl-carrier protein] reductase: Q3V95_03175, fabG (Q3V95_11365).
(4) 3-Hydroxyglutaryl-[acp] methyl ester => Enoylglutaryl-[acp] methyl ester. 3-Hydroxyglutaryl-[acp] methyl ester <=> Enoylglutaryl-[acp] methyl ester + H2O (R10117, EC 4.2.1.59). Catalysed by 3-hydroxyacyl-[acyl-carrier-protein] dehydratase: fabZ (Q3V95_08660).
(5) Enoylglutaryl-[acp] methyl ester => Glutaryl-[acp] methyl ester. Enoylglutaryl-[acp] methyl ester + NADPH + H+ <=> Glutaryl-[acp] methyl ester + NADP+ (R10118, EC 1.3.1.10). Catalysed by enoyl-[acyl-carrier protein] reductase I: fabI (Q3V95_13045).
(6) Glutaryl-[acp] methyl ester => 3-Ketopimeloyl-[acp] methyl ester. Glutaryl-[acp] methyl ester + Malonyl-[acyl-carrier protein] <=> 3-Ketopimeloyl-[acp] methyl ester + CO2 + Acyl-carrier protein (R10119, EC 2.3.1.179). Catalysed by 3-oxoacyl-[acyl-carrier-protein] synthase II: fabF.
(7) 3-Ketopimeloyl-[acp] methyl ester => 3-Hydroxypimeloyl-[acp] methyl ester. 3-Ketopimeloyl-[acp] methyl ester + NADPH + H+ <=> 3-Hydroxypimeloyl-[acp] methyl ester + NADP+ (R10120, EC 1.1.1.100). Catalysed by 3-oxoacyl-[acyl-carrier protein] reductase: Q3V95_03175, fabG.
(8) 3-Hydroxypimeloyl-[acp] methyl ester => Enoylpimeloyl-[acp] methyl ester. 3-Hydroxypimeloyl-[acp] methyl ester <=> Enoylpimeloyl-[acp] methyl ester + H2O (R10121, EC 4.2.1.59). Catalysed by 3-hydroxyacyl-[acyl-carrier-protein] dehydratase: fabZ.
(9) Enoylpimeloyl-[acp] methyl ester => Pimeloyl-[acyl-carrier protein] methyl ester. Enoylpimeloyl-[acp] methyl ester + NADPH + H+ <=> Pimeloyl-[acyl-carrier protein] methyl ester + NADP+ (R10122, EC 1.3.1.10). Catalysed by enoyl-[acyl-carrier protein] reductase I: fabI.
(10) Pimeloyl-[acyl-carrier protein] methyl ester => Pimeloyl-[acyl-carrier protein]. Reaction R09725. No gene is listed for this step.

## Further reactions
Dethiobiotin => Biotin. Dethiobiotin + Sulfur donor + 2 S-Adenosyl-L-methionine + 2 e- + 2 H+ <=> Biotin + 2 L-Methionine + 2 5'-Deoxyadenosine (R01078, EC 2.8.1.6). Catalysed by biotin synthase: bioB (Q3V95_13005).
Biotin => Biotinyl-5'-AMP. ATP + Biotin <=> Diphosphate + Biotinyl-5'-AMP (R01074, EC 6.3.4.15). Catalysed by BirA family transcriptional regulator, biotin operon repressor / biotin---[acetyl-CoA-carboxylase] ligase: Q3V95_02560.
Biotinyl-5'-AMP => Holo-[carboxylase]. Biotinyl-5'-AMP + Apo-[carboxylase] <=> AMP + Holo-[carboxylase] (R05145, EC 6.3.4.15). Catalysed by BirA family transcriptional regulator, biotin operon repressor / biotin---[acetyl-CoA-carboxylase] ligase: Q3V95_02560.

The pathway described above: Biotin metabolism - Advenella alkanexedens
KEGG pathway aaln00780
Class: Metabolism > Metabolism of cofactors and vitamins
